UMP biosynthesis via de novo pathway in Effusibacillus lacus

Class: Pyrimidine metabolism. Proteins placed by automatic annotation (unreviewed entries).

Sub-pathway: (S)-dihydroorotate from bicarbonate
Step 1 of 3: carbamoyl-phosphate synthase (glutamine-hydrolyzing) (EC 6.3.5.5); glutaminase (EC 3.5.1.2). Genes: carA (EFBL_2479, A0A292YIF0), carA (EFBL_2625, A0A292YR43)
  hydrogencarbonate + L-glutamine + 2 ATP + H2O = carbamoyl phosphate + L-glutamate + 2 ADP + phosphate + 2 H(+) [RHEA:18633]
  L-glutamine + H2O = L-glutamate + NH4(+) [RHEA:15889]
Step 1 of 3: carbamoyl-phosphate synthase (glutamine-hydrolyzing) (EC 6.3.5.5); carbamoyl-phosphate synthase (ammonia) (EC 6.3.4.16). Genes: carB (EFBL_2478, A0A292YNR8), carB (EFBL_2624, A0A292YRC7)
  hydrogencarbonate + L-glutamine + 2 ATP + H2O = carbamoyl phosphate + L-glutamate + 2 ADP + phosphate + 2 H(+) [RHEA:18633]
  hydrogencarbonate + NH4(+) + 2 ATP = carbamoyl phosphate + 2 ADP + phosphate + 2 H(+) [RHEA:18029]
Step 2 of 3: aspartate carbamoyltransferase (EC 2.1.3.2). Genes: pyrB (EFBL_2627, A0A292YIQ4)
  carbamoyl phosphate + L-aspartate = N-carbamoyl-L-aspartate + phosphate + H(+) [RHEA:20013]
Step 3 of 3: dihydroorotase (EC 3.5.2.3). Genes: pyrC (EFBL_2626, A0A292YP57)
  (S)-dihydroorotate + H2O = N-carbamoyl-L-aspartate + H(+) [RHEA:24296]

Sub-pathway: orotate from (S)-dihydroorotate (quinone route)
Step 1 of 1: dihydroorotate dehydrogenase (quinone) (EC 1.3.5.2); dihydroorotate dehydrogenase (NAD(+)) (EC 1.3.1.14). Genes: pyrD (EFBL_2623, A0A292YQC7)
  (S)-dihydroorotate + a quinone = orotate + a quinol [RHEA:30187]
  (S)-dihydroorotate + NAD(+) = orotate + NADH + H(+) [RHEA:13513]

Sub-pathway: UMP from orotate
Step 1 of 2: orotate phosphoribosyltransferase (EC 2.4.2.10). Genes: pyrE (EFBL_2621, A0A292YPX4)
  orotidine 5'-phosphate + diphosphate = orotate + 5-phospho-alpha-D-ribose 1-diphosphate [RHEA:10380]
Step 2 of 2: orotidine-5'-phosphate decarboxylase (EC 4.1.1.23). Genes: pyrF (EFBL_2622, A0A292YE31)
  orotidine 5'-phosphate + H(+) = UMP + CO2 [RHEA:11596]
